NAD biosynthesis in Sulfurifustis variabilis skN76

Genome GCF_002355415.1 (Gammaproteobacteria); 7 of 9 orthologous groups present.

- NadB, Aspartate oxidase (COG0029; EC 1.4.3.16): SVA_RS08120 (WP_096460759.1, 551 aa)
- NadA, Quinolinate synthase (COG0379; EC 2.5.1.72): SVA_RS03960 (WP_096459124.1, 358 aa)
- NadC, Nicotinate-nucleotide pyrophosphorylase (COG0157; EC 2.4.2.19): SVA_RS10950 (WP_096461255.1, 284 aa)
- PncB, Nicotinate phosphoribosyltransferase (COG1488; EC 6.3.4.21): SVA_RS14620 (WP_096461920.1, 444 aa)
- NadD, Nicotinate mononucleotide adenylyltransferase (COG1057; EC 2.7.7.18): SVA_RS02950 (WP_096458577.1, 213 aa)
- NadE, NAD+ synthase (COG0171; EC 6.3.1.5): SVA_RS06515 (WP_096460460.1, 338 aa), SVA_RS11000 (WP_096461265.1, 542 aa)
- PncC, Nicotinamide mononucleotide deamidase (COG1546; EC 3.5.1.42): SVA_RS07045 (WP_096460562.1, 169 aa)
Not found in this genome: NadR (COG1056), NadR3 (COG3172)
